A KEGG organism pathway
Organism: Paenisporosarcina antarctica (Prokaryotes > Bacteria > Bacilli > Paenisporosarcina)
Projected from a reference pathway through KEGG orthologs, so not all of it need apply to this organism.

Reaction sequence 1
1. Uracil <=> 5,6-Dihydrouracil. 5,6-Dihydrouracil + NAD+ <=> Uracil + NADH + H+ (R00977, EC 1.3.1.1). Catalysed by dihydropyrimidine dehydrogenase (NAD+) subunit PreT: E2636_14825; dihydropyrimidine dehydrogenase (NAD+) subunit PreA: preA (E2636_14820).
2. 5,6-Dihydrouracil <=> 3-Ureidopropionate. 5,6-Dihydrouracil + H2O <=> 3-Ureidopropionate (R02269, EC 3.5.2.2). Catalysed by dihydropyrimidinase: hydA (E2636_14815).
3. 3-Ureidopropionate => beta-Alanine. 3-Ureidopropionate + H2O <=> beta-Alanine + CO2 + Ammonia (R00905, EC 3.5.1.6). Catalysed by beta-ureidopropionase: E2636_14830; beta-ureidopropionase / N-carbamoyl-L-amino-acid hydrolase: E2636_09125, E2636_11880.
4. New starting compound: Thymine <=> (R)-5,6-Dihydrothymine. (R)-5,6-Dihydrothymine + NAD+ <=> Thymine + NADH + H+ (R11026, EC 1.3.1.1). Catalysed by dihydropyrimidine dehydrogenase (NAD+) subunit PreT: E2636_14825; dihydropyrimidine dehydrogenase (NAD+) subunit PreA: preA.
5. (R)-5,6-Dihydrothymine <=> (R)-3-Ureidoisobutyrate. (R)-5,6-Dihydrothymine + H2O <=> (R)-3-Ureidoisobutyrate (R03055, EC 3.5.2.2). Catalysed by dihydropyrimidinase: hydA.
6. (R)-3-Ureidoisobutyrate => (R)-3-Amino-2-methylpropanoate. (R)-3-Ureidoisobutyrate + H2O <=> (R)-3-Amino-2-methylpropanoate + CO2 + Ammonia (R04666, EC 3.5.1.6). Catalysed by beta-ureidopropionase: E2636_14830; beta-ureidopropionase / N-carbamoyl-L-amino-acid hydrolase: E2636_09125, E2636_11880.

Reaction sequence 2
1. UMP <=> UDP. ATP + UMP <=> ADP + UDP (R00158, EC 2.7.4.22). Catalysed by uridylate kinase: E2636_10100.
2. UDP <=> UTP. ATP + UDP <=> ADP + UTP (R00156, EC 2.7.4.6). Catalysed by nucleoside-diphosphate kinase: E2636_09425.
3. UTP => CTP. ATP + UTP + Ammonia <=> ADP + Orthophosphate + CTP (R00571, EC 6.3.4.2). Catalysed by CTP synthase: E2636_13575. Alternatively: ATP + UTP + L-Glutamine + H2O <=> ADP + Orthophosphate + CTP + L-Glutamate (R00573, EC 6.3.4.2). Catalysed by CTP synthase: E2636_13575.
4. CTP <=> CDP. ATP + CDP <=> ADP + CTP (R00570, EC 2.7.4.6). Catalysed by nucleoside-diphosphate kinase: E2636_09425.

Reaction sequence 3
1. ADP => dADP. dADP + Thioredoxin disulfide + H2O <=> Thioredoxin + ADP (R02017, EC 1.17.4.1). Catalysed by ribonucleoside-diphosphate reductase alpha chain: E2636_07200, E2636_14180; ribonucleoside-diphosphate reductase beta chain: E2636_14175.
2. dADP => dATP. ATP + dADP <=> ADP + dATP (R01137, EC 2.7.4.6). Catalysed by nucleoside-diphosphate kinase: E2636_09425.
3. New starting compound: GDP => dGDP. dGDP + Thioredoxin disulfide + H2O <=> GDP + Thioredoxin (R02019, EC 1.17.4.1). Catalysed by ribonucleoside-diphosphate reductase alpha chain: E2636_07200, E2636_14180; ribonucleoside-diphosphate reductase beta chain: E2636_14175.
4. dGDP => dGTP. ATP + dGDP <=> ADP + dGTP (R01857, EC 2.7.4.6). Catalysed by nucleoside-diphosphate kinase: E2636_09425.
5. New starting compound: CDP => dCDP. dCDP + Thioredoxin disulfide + H2O <=> Thioredoxin + CDP (R02024, EC 1.17.4.1). Catalysed by ribonucleoside-diphosphate reductase alpha chain: E2636_07200, E2636_14180; ribonucleoside-diphosphate reductase beta chain: E2636_14175.
6. dCDP <=> dCTP. ATP + dCDP <=> ADP + dCTP (R02326, EC 2.7.4.6). Catalysed by nucleoside-diphosphate kinase: E2636_09425.
7. New starting compound: UDP => dUDP. dUDP + Thioredoxin disulfide + H2O <=> Thioredoxin + UDP (R02018, EC 1.17.4.1). Catalysed by ribonucleoside-diphosphate reductase alpha chain: E2636_07200, E2636_14180; ribonucleoside-diphosphate reductase beta chain: E2636_14175.
8. dUDP <=> dUTP. ATP + dUDP <=> ADP + dUTP (R02331, EC 2.7.4.6). Catalysed by nucleoside-diphosphate kinase: E2636_09425.

Reaction sequence 4
1. L-Glutamine => Carbamoyl phosphate. 2 ATP + L-Glutamine + HCO3- + H2O <=> 2 ADP + Orthophosphate + L-Glutamate + Carbamoyl phosphate (R00575, EC 6.3.5.5). Catalysed by carbamoyl-phosphate synthase large subunit: carB (E2636_10385), E2636_13045; carbamoyl-phosphate synthase small subunit: carA (E2636_10390).
2. Carbamoyl phosphate => N-Carbamoyl-L-aspartate. Carbamoyl phosphate + L-Aspartate <=> Orthophosphate + N-Carbamoyl-L-aspartate (R01397, EC 2.1.3.2). Catalysed by aspartate carbamoyltransferase catalytic subunit: E2636_10400.
3. N-Carbamoyl-L-aspartate <=> (S)-Dihydroorotate. (S)-Dihydroorotate + H2O <=> N-Carbamoyl-L-aspartate (R01993, EC 3.5.2.3). Catalysed by dihydroorotase: E2636_10395.
4. (S)-Dihydroorotate <=> Orotate. (S)-Dihydroorotate + NAD+ <=> Orotate + H+ + NADH (R01869, EC 1.3.1.14). Catalysed by dihydroorotate dehydrogenase electron transfer subunit: E2636_10380; dihydroorotate dehydrogenase (NAD+) catalytic subunit: E2636_10375.
5. Orotate + 5-Phospho-alpha-D-ribose 1-diphosphate <=> Orotidine 5'-phosphate. Orotidine 5'-phosphate + Diphosphate <=> Orotate + 5-Phospho-alpha-D-ribose 1-diphosphate (R01870, EC 2.4.2.10). Catalysed by orotate phosphoribosyltransferase: E2636_10365.
6. Orotidine 5'-phosphate => UMP. Orotidine 5'-phosphate <=> UMP + CO2 (R00965, EC 4.1.1.23). Catalysed by orotidine-5'-phosphate decarboxylase: pyrF (E2636_10370).

Reaction sequence 5 (genes listed for only part of it)
1. UDP => dUDP. Reaction R02018 (E2636_07200, E2636_14180, E2636_14175), as in step 7 of reaction sequence 3.
2. dUDP <=> dUTP. Reaction R02331 (E2636_09425), as in step 8 of reaction sequence 3.
3. dUTP => dUMP. Reaction R02100. No gene is listed for this step.
4. dUMP => dTMP. dUMP + 5,10-Methylenetetrahydrofolate <=> Dihydrofolate + dTMP (R02101, EC 2.1.1.45). Catalysed by thymidylate synthase: E2636_08600.
5. dTMP => dTDP. ATP + dTMP <=> ADP + dTDP (R02094, EC 2.7.4.9). Catalysed by dTMP kinase: E2636_18220.
6. dTDP <=> dTTP. ATP + dTDP <=> ADP + dTTP (R02093, EC 2.7.4.6). Catalysed by nucleoside-diphosphate kinase: E2636_09425.

Further reactions
* Uracil => UMP. UMP + Diphosphate <=> Uracil + 5-Phospho-alpha-D-ribose 1-diphosphate (R00966, EC 2.4.2.9). Catalysed by uracil phosphoribosyltransferase: E2636_13470; pyrimidine operon attenuation protein / uracil phosphoribosyltransferase: pyrR (E2636_10410).
* UMP => Uridine. UMP + H2O <=> Uridine + Orthophosphate (R00963, EC 3.1.3.5). Catalysed by 5'/3'-nucleotidase: surE (E2636_16250).
* Uridine => UMP. ATP + Uridine <=> ADP + UMP (R00964, EC 2.7.1.48). Catalysed by uridine kinase: E2636_06720.
* Uridine => UMP. UTP + Uridine <=> UDP + UMP (R00967). Catalysed by uridine kinase: E2636_06720.
* Uridine => UMP. GTP + Uridine <=> GDP + UMP (R00968, EC 2.7.1.48). Catalysed by uridine kinase: E2636_06720.
* Uridine => UMP. ITP + Uridine <=> IDP + UMP (R00970). Catalysed by uridine kinase: E2636_06720.
* Uridine <=> Uracil. Uridine + Orthophosphate <=> Uracil + alpha-D-Ribose 1-phosphate (R01876, EC 2.4.2.2). Catalysed by pyrimidine-nucleoside phosphorylase: E2636_09665.
* Uridine => UMP. dGTP + Uridine <=> dGDP + UMP (R01880). Catalysed by uridine kinase: E2636_06720.
* Uridine => UMP. dTTP + Uridine <=> dTDP + UMP (R02097). Catalysed by uridine kinase: E2636_06720.
* Uridine => UMP. dCTP + Uridine <=> dCDP + UMP (R02327). Catalysed by uridine kinase: E2636_06720.
* Uridine => UMP. dUTP + Uridine <=> dUDP + UMP (R02332). Catalysed by uridine kinase: E2636_06720.
* dUMP => dUDP. ATP + dUMP <=> ADP + dUDP (R02098, EC 2.7.4.9). Catalysed by dTMP kinase: E2636_18220.
* dUMP => Deoxyuridine. dUMP + H2O <=> Deoxyuridine + Orthophosphate (R02102, EC 3.1.3.5). Catalysed by 5'/3'-nucleotidase: surE.
* Deoxyuridine => dUMP. ATP + Deoxyuridine <=> ADP + dUMP (R02099, EC 2.7.1.21). Catalysed by thymidine kinase: E2636_13535.
* Deoxyuridine <=> Uracil. Deoxyuridine + Orthophosphate <=> Uracil + 2-Deoxy-D-ribose 1-phosphate (R02484, EC 2.4.2.2). Catalysed by pyrimidine-nucleoside phosphorylase: E2636_09665.
* dTMP => Thymidine. dTMP + H2O <=> Thymidine + Orthophosphate (R01569, EC 3.1.3.5). Catalysed by 5'/3'-nucleotidase: surE.
* Thymidine => dTMP. ATP + Thymidine <=> ADP + dTMP (R01567, EC 2.7.1.21). Catalysed by thymidine kinase: E2636_13535.
* Thymidine <=> Thymine + 2-Deoxy-D-ribose 1-phosphate. Thymidine + Orthophosphate <=> Thymine + 2-Deoxy-D-ribose 1-phosphate (R01570, EC 2.4.2.2). Catalysed by pyrimidine-nucleoside phosphorylase: E2636_09665.
* dTTP => dTMP. dTTP + H2O <=> dTMP + Diphosphate (R11323, EC 3.6.1.-). Catalysed by nucleoside triphosphate pyrophosphatase: maf (E2636_06400).
* UTP => UMP. UTP + H2O <=> UMP + Diphosphate (R00662, EC 3.6.1.-). Catalysed by nucleoside triphosphate pyrophosphatase: maf.
* CTP => CMP. CTP + H2O <=> CMP + Diphosphate (R00515, EC 3.6.1.-). Catalysed by nucleoside triphosphate pyrophosphatase: maf.
* Cytosine <=> Cytidine. Cytidine + Orthophosphate <=> Cytosine + alpha-D-Ribose 1-phosphate (R02296, EC 2.4.2.2). Catalysed by pyrimidine-nucleoside phosphorylase: E2636_09665.
* Cytidine => CMP. ATP + Cytidine <=> ADP + CMP (R00513, EC 2.7.1.48). Catalysed by uridine kinase: E2636_06720.
* CMP => Cytidine. CMP + H2O <=> Cytidine + Orthophosphate (R00511, EC 3.1.3.5). Catalysed by 5'/3'-nucleotidase: surE.
* Cytidine => CMP. UTP + Cytidine <=> UDP + CMP (R00516). Catalysed by uridine kinase: E2636_06720.
* CMP <=> CDP. ATP + CMP <=> ADP + CDP (R00512, EC 2.7.4.25). Catalysed by CMP/dCMP kinase: E2636_09500.
* dCMP => dUMP. dCMP + H2O <=> dUMP + Ammonia (R01663, EC 3.5.4.12). Catalysed by dCMP deaminase: E2636_06805.
* dCMP => Deoxycytidine. dCMP + H2O <=> Deoxycytidine + Orthophosphate (R01664, EC 3.1.3.5). Catalysed by 5'/3'-nucleotidase: surE.
* Deoxycytidine => dCMP. ATP + Deoxycytidine <=> ADP + dCMP (R01666, EC 2.7.1.74). Catalysed by deoxyadenosine/deoxycytidine kinase: E2636_18150.
* dCMP <=> dCDP. ATP + dCMP <=> ADP + dCDP (R01665, EC 2.7.4.25). Catalysed by CMP/dCMP kinase: E2636_09500.
* 2'-Deoxy-5-hydroxymethylcytidine-5'-diphosphate => 2'-Deoxy-5-hydroxymethylcytidine-5'-triphosphate. 2'-Deoxy-5-hydroxymethylcytidine-5'-diphosphate + ATP <=> 2'-Deoxy-5-hydroxymethylcytidine-5'-triphosphate + ADP (R00139, EC 2.7.4.6). Catalysed by nucleoside-diphosphate kinase: E2636_09425.
* Deoxycytidine => Deoxyuridine. Deoxycytidine + H2O <=> Deoxyuridine + Ammonia (R02485, EC 3.5.4.5). Catalysed by cytidine deaminase: E2636_06935.
* Cytidine => CMP. GTP + Cytidine <=> GDP + CMP (R00517, EC 2.7.1.48). Catalysed by uridine kinase: E2636_06720.
* Cytidine => CMP. dATP + Cytidine <=> dADP + CMP (R01548). Catalysed by uridine kinase: E2636_06720.
* Cytidine => Uridine. Cytidine + H2O <=> Uridine + Ammonia (R01878, EC 3.5.4.5). Catalysed by cytidine deaminase: E2636_06935.
* Cytidine => CMP. dGTP + Cytidine <=> dGDP + CMP (R02091). Catalysed by uridine kinase: E2636_06720.
* Cytidine => CMP. dCTP + Cytidine <=> dCDP + CMP (R02371). Catalysed by uridine kinase: E2636_06720.
* Cytidine => CMP. dUTP + Cytidine <=> dUDP + CMP (R02372). Catalysed by uridine kinase: E2636_06720.
* 2',3'-Cyclic UMP => 3'-UMP. 2',3'-Cyclic UMP + H2O <=> 3'-UMP (R03538, EC 3.1.4.16). Catalysed by 2',3'-cyclic-nucleotide 2'-phosphodiesterase: E2636_09890.
* 3'-UMP => Uridine. 3'-UMP + H2O <=> Uridine + Orthophosphate (R01877, EC 3.1.3.6). Catalysed by 5'/3'-nucleotidase: surE.
* 2',3'-Cyclic CMP => 3'-CMP. 2',3'-Cyclic CMP + H2O <=> 3'-CMP (R03929, EC 3.1.4.16). Catalysed by 2',3'-cyclic-nucleotide 2'-phosphodiesterase: E2636_09890.
* 3'-CMP => Cytidine. 3'-CMP + H2O <=> Cytidine + Orthophosphate (R02370, EC 3.1.3.6). Catalysed by 5'/3'-nucleotidase: surE.

The pathway described above: Pyrimidine metabolism - Paenisporosarcina antarctica
KEGG pathway panc00240
Class: Metabolism > Nucleotide metabolism

Modules complete in this genome
* Pyrimidine degradation, uracil => beta-alanine, thymine => 3-aminoisobutanoate (M00046)
* Pyrimidine ribonucleotide biosynthesis, UMP => UDP/UTP,CDP/CTP (M00052)
* Deoxyribonucleotide biosynthesis, ADP/GDP/CDP/UDP => dATP/dGTP/dCTP/dUTP (M00053)
